Glutathione metabolism in Homo sapiens
Subsystem of HepG2 (ecModels, cell_lines), a genome-scale metabolic model of Homo sapiens. It holds 17 reactions and 28 genes.

reaction | equation | compartment | EC | gene rule | PMID
HMR_3933 | formylglutathione + H+ + NADH ⇌ hydroxymethylglutathione + NAD+ | cytosol | 1.1.1.284 | ADH5 | -
HMR_3937 | formylglutathione + H2O → formate + GSH | cytosol | 3.1.2.12 | ESD | -
HMR_4116 | 2 GSH + H2O2 → GSSG + 2 H2O | cytosol | 1.11.1.9, 1.11.1.15 | GPX7 or PRDX1 or PRDX6 or PRDX5 or GPX8 or PRDX3 or GPX4 or PRDX2 or GPX2 or GPX3 or GPX1 | -
HMR_3868 | GSSG + H+ + NADH → 2 GSH + NAD+ | cytosol | 1.8.1.7 | GSR | -
HMR_4175 | GSH + H2O → cys-gly + glutamate | cytosol | 2.3.2.2, 3.4.11.4 | GGT5 or GGT1 or GGTLC2 or GGT7 or GGT2 | -
HMR_4328 | cys-gly + H2O → cysteine + glycine | cytosol | 3.4.11.1, 3.4.11.2 | LAP3 or NPEPPS or ANPEP | -
HMR_4324 | ATP + cysteine + glutamate → ADP + gamma-glutamyl-cysteine + Pi | cytosol | 6.3.2.2 | GCLC or GCLM | -
HMR_4326 | ATP + gamma-glutamyl-cysteine + glycine → ADP + GSH + Pi | cytosol | 6.3.2.3 | GSS | -
HMR_8769 | alanine [cytosol] + GSH [cytosol] → (5-L-glutamyl)-L-amino acid [extracellular] + cys-gly [extracellular] | several | 2.3.2.2 | GGT5 or GGT1 or GGT7 | -
HMR_8770 | (5-L-glutamyl)-L-amino acid [extracellular] → 5-oxoproline [cytosol] + alanine [cytosol] | several | 2.3.2.4 | GGCT or GGACT | -
HMR_3889 | 5-oxoproline + ATP + 2 H2O → ADP + glutamate + Pi | cytosol | 3.5.2.9 | OPLAH | -
HMR_4329 | cys-gly + H2O → cysteine + glycine | extracellular | 3.4.11.1, 3.4.11.2 | LAP3 or NPEPPS or ANPEP | -
HMR_4708 | gamma-glutamyl-cysteine → 5-oxoproline + cysteine | cytosol | 2.3.2.4 | GGCT or GGACT | -
HMR_4120 | 2 GSH + H2O2 → GSSG + 2 H2O | extracellular | 1.11.1.9, 1.11.1.15 | GPX7 or PRDX1 or PRDX6 or PRDX5 or GPX8 or PRDX3 or GPX4 or PRDX2 or GPX2 or GPX3 or GPX1 | -
HMR_4176 | GSH + H2O → cys-gly + glutamate | extracellular | 2.3.2.2, 3.4.11.4 | GGT5 or GGT1 or GGTLC2 or GGT7 or GGT2 | -
HMR_3869 | GSSG + H+ + NADH → 2 GSH + NAD+ | mitochondria | 1.8.1.7 | GSR | -
HMR_4121 | 2 GSH + H2O2 → GSSG + 2 H2O | mitochondria | 1.11.1.9, 1.11.1.15 | GPX7 or PRDX1 or PRDX6 or PRDX5 or GPX8 or PRDX3 or GPX4 or PRDX2 or GPX2 or GPX3 or GPX1 | -